# Histidine metabolism - Bacteroides ovatus
KEGG pathway boa00340
Organism: Bacteroides ovatus (Prokaryotes > Bacteria > Bacteroidota > Bacteroides)
Derived from the reference map by orthology, which does not show that the pathway is active here.
Class: Metabolism > Amino acid metabolism

[Histidine biosynthesis, PRPP => histidine (module M00026, complete in this genome)]
1) 5-Phospho-alpha-D-ribose 1-diphosphate <=> 1-(5-Phospho-D-ribosyl)-ATP. 1-(5-Phospho-D-ribosyl)-ATP + Diphosphate <=> ATP + 5-Phospho-alpha-D-ribose 1-diphosphate (R01071, EC 2.4.2.17). Catalysed by ATP phosphoribosyltransferase: hisG (Bovatus_00095).
2) 1-(5-Phospho-D-ribosyl)-ATP => Phosphoribosyl-AMP. 1-(5-Phospho-D-ribosyl)-ATP + H2O <=> Phosphoribosyl-AMP + Diphosphate (R04035, EC 3.6.1.31). Catalysed by phosphoribosyl-AMP cyclohydrolase / phosphoribosyl-ATP pyrophosphohydrolase: hisE (Bovatus_01411).
3) Phosphoribosyl-AMP => 5-(5-Phospho-D-ribosylaminoformimino)-1-(5-phosphoribosyl)-imidazole-4-carboxamide. Phosphoribosyl-AMP + H2O <=> 5-(5-Phospho-D-ribosylaminoformimino)-1-(5-phosphoribosyl)-imidazole-4-carboxamide (R04037, EC 3.5.4.19). Catalysed by phosphoribosyl-AMP cyclohydrolase / phosphoribosyl-ATP pyrophosphohydrolase: hisE.
4) 5-(5-Phospho-D-ribosylaminoformimino)-1-(5-phosphoribosyl)-imidazole-4-carboxamide <=> N-(5'-Phospho-D-1'-ribulosylformimino)-5-amino-1-(5''-phospho-D-ribosyl)-4-imidazolecarboxamide (R04640, EC 5.3.1.16). Catalysed by phosphoribosylformimino-5-aminoimidazole carboxamide ribotide isomerase: hisA (Bovatus_01413).
5) N-(5'-Phospho-D-1'-ribulosylformimino)-5-amino-1-(5''-phospho-D-ribosyl)-4-imidazolecarboxamide => D-erythro-1-(Imidazol-4-yl)glycerol 3-phosphate. N-(5'-Phospho-D-1'-ribulosylformimino)-5-amino-1-(5''-phospho-D-ribosyl)-4-imidazolecarboxamide + L-Glutamine <=> D-erythro-1-(Imidazol-4-yl)glycerol 3-phosphate + 1-(5'-Phosphoribosyl)-5-amino-4-imidazolecarboxamide + L-Glutamate (R04558, EC 4.3.2.10). Catalysed by imidazole glycerol-phosphate synthase subunit HisF: hisF (Bovatus_01412); imidazole glycerol-phosphate synthase subunit HisH: hisH (Bovatus_01414).
6) D-erythro-1-(Imidazol-4-yl)glycerol 3-phosphate => 3-(Imidazol-4-yl)-2-oxopropyl phosphate. D-erythro-1-(Imidazol-4-yl)glycerol 3-phosphate <=> 3-(Imidazol-4-yl)-2-oxopropyl phosphate + H2O (R03457, EC 4.2.1.19). Catalysed by imidazoleglycerol-phosphate dehydratase / histidinol-phosphatase: hisB (Bovatus_00098).
7) 3-(Imidazol-4-yl)-2-oxopropyl phosphate <=> L-Histidinol phosphate. L-Histidinol phosphate + 2-Oxoglutarate <=> 3-(Imidazol-4-yl)-2-oxopropyl phosphate + L-Glutamate (R03243, EC 2.6.1.9). Catalysed by histidinol-phosphate aminotransferase: hisC_1 (Bovatus_00097), hisC_2 (Bovatus_03503).
8) L-Histidinol phosphate => L-Histidinol. L-Histidinol phosphate + H2O <=> L-Histidinol + Orthophosphate (R03013, EC 3.1.3.15). Catalysed by imidazoleglycerol-phosphate dehydratase / histidinol-phosphatase: hisB; histidinol-phosphatase (PHP family): hisK_1 (Bovatus_01563), hisK_2 (Bovatus_04524).
9) L-Histidinol => L-Histidinal. L-Histidinol + NAD+ <=> L-Histidinal + NADH + H+ (R03012, EC 1.1.1.23). Catalysed by histidinol dehydrogenase: hisD (Bovatus_00096).
10) L-Histidinal => L-Histidine. L-Histidinal + H2O + NAD+ <=> L-Histidine + NADH + H+ (R01163, EC 1.1.1.23). Catalysed by histidinol dehydrogenase: hisD.

[Histidine degradation, histidine => N-formiminoglutamate => glutamate (module M00045, complete in this genome)]
1) L-Histidine => Urocanate. L-Histidine <=> Urocanate + Ammonia (R01168, EC 4.3.1.3). Catalysed by histidine ammonia-lyase: hutH (Bovatus_02748), Bovatus_04083.
2) Urocanate => 4-Imidazolone-5-propanoate. 4-Imidazolone-5-propanoate <=> Urocanate + H2O (R02914, EC 4.2.1.49). Catalysed by urocanate hydratase: hutU (Bovatus_02752).
3) 4-Imidazolone-5-propanoate => N-Formimino-L-glutamate. 4-Imidazolone-5-propanoate + H2O <=> N-Formimino-L-glutamate (R02288, EC 3.5.2.7). Catalysed by imidazolonepropionase: hutI (Bovatus_02750).
4) N-Formimino-L-glutamate => N-Formyl-L-glutamate. Reaction R02286. No gene is listed for this step.
5) N-Formyl-L-glutamate => L-Glutamate. Reaction R00525. No gene is listed for this step.
- Alternative to steps 4-5: N-Formimino-L-glutamate <=> L-Glutamate. 5-Formiminotetrahydrofolate + L-Glutamate <=> Tetrahydrofolate + N-Formimino-L-glutamate (R02287, EC 2.1.2.5). Catalysed by glutamate formiminotransferase / 5-formyltetrahydrofolate cyclo-ligase: Bovatus_02751.

[Modules complete in this genome]
- Histidine biosynthesis, PRPP => histidine (M00026)
- Histidine degradation, histidine => N-formiminoglutamate => glutamate (M00045)
